Organism: Homo sapiens
Evidence: text mining, prediction, high-throughput screens or automatic expansion of pathway diagrams; not curated as such by hand

Text-mined or predicted regulation:
1. GLI2 (Transcription activator GLI2) represses transcription of [this gene product] [TFactS, DoRothEA confidence D; PMID 14691458]
2. Transcription factors without a cited paper, each regulates transcription of [this gene product]: FOS, STAT1 [PAZAR, DoRothEA confidence D]; KMT2A [ReMap, DoRothEA confidence D]

Target: CLEC2B
Identifier: Q92478
Protein name: C-type lectin domain family 2 member B